MapMan bin: Chromatin organisation > nucleosome remodeling > INO80 chromatin remodeling complex
Species: Acer truncatum
Database: MapMan bin assignment (PLAZA 5.0)
Identifier: 12.4.3
Parent bin: Chromatin organisation > nucleosome remodeling
Child terms with annotated genes: Chromatin organisation > nucleosome remodeling > INO80 chromatin remodeling complex > ATPase component Ino80 (1); Chromatin organisation > nucleosome remodeling > INO80 chromatin remodeling complex > component ARP5 (1); Chromatin organisation > nucleosome remodeling > INO80 chromatin remodeling complex > component ARP8 (1); Chromatin organisation > nucleosome remodeling > INO80 chromatin remodeling complex > component IES6 (1); Chromatin organisation > nucleosome remodeling > INO80 chromatin remodeling complex > component IES2 (4)

Chromatin organisation > nucleosome remodeling > INO80 chromatin remodeling complex > ATPase component Ino80 (1):
- Atru.chr1.1229

Chromatin organisation > nucleosome remodeling > INO80 chromatin remodeling complex > component ARP5 (1):
- Atru.chr12.420

Chromatin organisation > nucleosome remodeling > INO80 chromatin remodeling complex > component ARP8 (1):
Atru.chr2.3890

Chromatin organisation > nucleosome remodeling > INO80 chromatin remodeling complex > component IES6 (1):
Atru.chr9.1880

Chromatin organisation > nucleosome remodeling > INO80 chromatin remodeling complex > component IES2 (4):
- Atru.chr2.202
- Atru.chr4.3014
- Atru.chr4.3015
- Atru.chr5.981
